A KEGG organism pathway
Organism: Leishmania martiniquensis (Eukaryotes > Protists > Euglenozoa > Kinetoplasts)
Genes are placed on KEGG's reference pathway by orthology. The organism may not use every step.

Reactions
- 1-Phosphatidyl-D-myo-inositol => (GlcNAc)1 (Ino-P)1. UDP-N-acetyl-D-glucosamine + 1-Phosphatidyl-D-myo-inositol <=> UDP + G00143 (R05916, EC 2.4.1.198). Catalysed by phosphatidylinositol N-acetylglucosaminyltransferase subunit A: LSCM1_02669 (92512758); phosphatidylinositol N-acetylglucosaminyltransferase subunit C: LSCM1_00173 (92510338); phosphatidylinositol N-acetylglucosaminyltransferase subunit P: LSCM1_00507 (92510669); dolichol phosphate-mannose biosynthesis regulatory protein: LSCM1_06923 (92516835).
- (GlcNAc)1 (Ino-P)1 => (GlcN)1 (Ino-P)1. G00143 + H2O <=> G00144 + Acetate (R05917, EC 3.5.1.89). Catalysed by N-acetylglucosaminylphosphatidylinositol deacetylase: LSCM1_07525 (92517404).
- (GlcN)1 (Ino(acyl)-P)1 => (GlcN)1 (Ino(acyl)-P)1 (Man)1. Dolichyl phosphate D-mannose + G00145 <=> Dolichyl phosphate + G00146 (R05919, EC 2.4.1.-). Catalysed by GPI mannosyltransferase 1 subunit M: LSCM1_03819 (92513864).
- (GlcN)1 (Ino(acyl)-P)1 (Man)3 (EtN)1 (P)1 => (GlcN)1 (Ino(acyl)-P)1 (Man)3 (EtN)2 (P)2. Phosphatidylethanolamine + G00149 <=> 1,2-Diacyl-sn-glycerol + G13044 (R08107, EC 2.7.-.-). Catalysed by GPI ethanolamine phosphate transferase 3 subunit O: LSCM1_04983 (92514976).
- C22970 => C22971. C22970 + H2O <=> C22971 + Hexadecanoic acid (R13398, EC 3.-.-.-). Catalysed by GPI inositol-deacylase: LSCM1_06342 (92516285).
- (GlcN)1 (Ino(acyl)-P)1 (Man)4 (EtN)1 (P)1 + Phosphatidylethanolamine => (GlcN)1 (Ino(acyl)-P)1 (Man)4 (EtN)2 (P)2. Phosphatidylethanolamine + G00140 <=> 1,2-Diacyl-sn-glycerol + G00141 (R05923, EC 2.7.-.-). Catalysed by GPI ethanolamine phosphate transferase 3 subunit O: LSCM1_04983.
- C22972 => Hexadecanoic acid + C22966. C22972 + H2O <=> C22966 + Hexadecanoic acid (R12687, EC 3.-.-.-). Catalysed by GPI inositol-deacylase: LSCM1_06342.
- Cerotoyl-CoA + C22967 => C22968. C22967 + Cerotoyl-CoA <=> C22968 + CoA (R13397). Catalysed by membrane-bound O-acyltransferase GUP1_2: LSCM1_06312 (92516255).

Other genes on the map
- LSCM1_06681 (92516604): GPI-anchor transamidase subunit K [K05290]

The pathway described above: Glycosylphosphatidylinositol (GPI)-anchor biosynthesis - Leishmania martiniquensis
KEGG pathway lmat00563
Class: Metabolism > Glycan biosynthesis and metabolism

Cell surface proteins can be attached to the cell membrane via the glycolipid structure called glycosylphosphatidylinositol (GPI) anchor. Hundreds of GPI-anchored proteins have been identified in many eukaryotes ranging from protozoa and fungi to mammals. All protein-linked GPI anchors share a common core structure, characterized by the substructure Man (a1-4) GlcN (a1-6) myo-inositol-1P-lipid. Biosynthesis of GPI anchors proceeds in three stages: (i) preassembly of a GPI precursor in the ER membrane, (ii) attachment of the GPI to the C-terminus of a newly synthesized protein in the lumen of the ER, and (iii) lipid remodeling and/or carbohydrate side-chain modifications in the ER and the Golgi. Defects of GPI anchor biosynthesis gene result in a genetic disorder, paroxysmal nocturnal hemoglobinuria.
